Lipoate biosynthesis in Elioraea tepida MS-P2

Genome GCF_019203965.1 (Alphaproteobacteria); 2 of 3 orthologous groups present.

- LipA, Lipoate synthase (COG0320; EC 2.8.1.8): KO353_RS00800 (WP_218285904.1, 327 aa)
- LipB, Lipoate-protein ligase B (COG0321; EC 2.3.1.181): KO353_RS11520 (WP_218284850.1, 240 aa)
Not found in this genome: LplA (COG0095)
